MapMan bin: Cell cycle organisation > mitosis and meiosis > meiotic recombination > meiotic crossover > class II interference-insensitive crossover pathway > MUS81-independent pathway > crosslink repair helicase (HRQ1)
Species: Elaeis guineensis
Database: MapMan bin assignment (PLAZA 5.0)
Identifier: 13.3.5.5.2.2.3
Parent bin: Cell cycle organisation > mitosis and meiosis > meiotic recombination > meiotic crossover > class II interference-insensitive crossover pathway > MUS81-independent pathway

Genes assigned to this bin (1):
- p5.00_sc00113_p0020
